Lipoprotein biosynthesis (signal peptide cleavage) in Bhargavaea cecembensis DSE10

Class: Protein modification. Proteins placed by automatic annotation (unreviewed entries).

Other members. Genes: lspA (C772_00602, M7NKB8)
